Protoheme biosynthesis in Varanus komodoensis

Class: Porphyrin-containing compound metabolism. Proteins placed by automatic annotation (unreviewed entries).

Sub-pathway: protoheme from protoporphyrin-IX
Step 1 of 1: protoporphyrin ferrochelatase (EC 4.98.1.1). Genes: FECH (A0A8D2L4P4)
  heme b + 2 H(+) = protoporphyrin IX + Fe(2+) [RHEA:22584]
